Organism: Staphylococcus saprophyticus subsp. saprophyticus ATCC 15305 = NCTC 7292. Proteins placed by automatic annotation (unreviewed entries).

Sub-pathway: UDP-alpha-D-glucuronate from UDP-alpha-D-glucose
Step 1 of 1: UDP-glucose 6-dehydrogenase (EC 1.1.1.22). Genes: SSP0068 (Q4A113)
  UDP-alpha-D-glucose + 2 NAD(+) + H2O = UDP-alpha-D-glucuronate + 2 NADH + 3 H(+) [RHEA:23596]

Pathway: UDP-alpha-D-glucuronate biosynthesis (nucleotide-sugar biosynthesis) in Staphylococcus saprophyticus subsp. saprophyticus ATCC 15305 = NCTC 7292.
